L-cysteine biosynthesis in Scheffersomyces stipitis CBS 6054

Class: Amino-acid biosynthesis. Proteins placed by automatic annotation (unreviewed entries).

Sub-pathway: L-cysteine from L-homocysteine and L-serine
Step 1 of 2: cystathionine beta-synthase (EC 4.2.1.22). Genes: CYS4 (PICST_77227, A3LRC4)
  L-homocysteine + L-serine = L,L-cystathionine + H2O [RHEA:10112]
